Gut microbiome atlas model msp_0723: Glyoxylate and dicarboxylate metabolism
Organism: unclassified Clostridiales 5 (metagenomic species pangenome msp_0723)
8 reactions.
The model file names no subsystems; reactions are grouped by the subsystem or pathway that their identifiers have in BiGG, VMH, KEGG or MetaCyc, so a group may be only a fragment of its pathway.

1. Formate:NAD+ oxidoreductase (rxn00371), EC 1.2.1.2
   NAD + Formate -> NADH + CO2  (cytosol)

2. glycine synthase (rxn00908), EC 2.1.2.10
   NAD + Glycine + Tetrahydrofolate <-> NADH + CO2 + NH3 + 5-10-Methylenetetrahydrofolate  (cytosol)

3. glycolaldehyde:NAD+ oxidoreductase (rxn00979), EC 1.2.1.21
   H2O + NAD + Glycolaldehyde -> NADH + 2 H+ + Glycolate  (cytosol)

4. (S)-2-Hydroxy-acid:oxygen 2-oxidoreductase (rxn00333), EC 1.1.3.15
   O2 + Glycolate -> H2O2 + Glyoxalate  (cytosol)

5. Glycolate:NADP+ oxidoreductase (rxn00324), EC 1.1.1.79, 1.1.1.26
   NADPH + Glyoxalate + H+ -> NADP + Glycolate  (cytosol)

6. Glycolate:NAD+ oxidoreductase (rxn00512), EC 1.1.1.26, 1.1.1.29
   NADH + Glyoxalate + H+ -> NAD + Glycolate  (cytosol)

7. 2-Phosphoglycolate phosphohydrolase (rxn00980), EC 3.1.3.18
   H2O + 2-Phosphoglycolate -> Phosphate + H+ + Glycolate  (cytosol)

8. L-Glutamate:ferredoxin oxidoreductase (transaminating) (rxn12822), EC 1.4.7.1
   2-Oxoglutarate + L-Glutamine + 2 H+ + 2 Reducedferredoxin -> 2 L-Glutamate + 2 Oxidizedferredoxin  (cytosol)